# Styrene degradation - Maribacter sp. HTCC2170
KEGG pathway fbc00643
Organism: Maribacter sp. HTCC2170 (Prokaryotes > Bacteria > Bacteroidota > Maribacter)
Derived from the reference map by orthology, which does not show that the pathway is active here.
Class: Metabolism > Xenobiotics biodegradation and metabolism

Reactions:
* Homogentisate => 4-Maleylacetoacetate. Homogentisate + Oxygen <=> 4-Maleylacetoacetate (R02519, EC 1.13.11.5). Catalysed by homogentisate 1,2-dioxygenase: FB2170_03660.
* 4-Fumarylacetoacetate => Fumarate + Acetoacetate. Acetoacetate + Fumarate <=> 4-Fumarylacetoacetate + H2O (R01364, EC 3.7.1.2). Catalysed by fumarylacetoacetase: FB2170_13246.
* Phenylacetonitrile => Phenylacetic acid. Phenylacetonitrile + 2 H2O <=> Phenylacetic acid + Ammonia (R07855, EC 3.5.5.1). Catalysed by nitrilase: FB2170_08229.

Compounds on the reference map, across all species:
Fumarate; Acetoacetate; (S)-Lactate; Acrylic acid; Homogentisate; 2-Hydroxy-2,4-pentadienoate; Phenylacetaldehyde; Lactoyl-CoA; Propenoyl-CoA; 4-Maleylacetoacetate; 4-Fumarylacetoacetate; Acrylamide; Acrylonitrile; 2-Phenylacetamide; 3-Hydroxyphenylacetate; 2-Hydroxyphenylacetate; Styrene; Styrene-cis-2,3-dihydrodiol; 3-Vinylcatechol; Phenylacetic acid; 2-Hydroxy-6-oxoocta-2,4,7-trienoate; Phenylacetonitrile; (Z)-Phenylacetaldehyde oxime; (S)-2-Phenyloxirane

Related pathways:
* Citrate cycle (TCA cycle); Phenylalanine metabolism; Benzoate degradation; Pyruvate metabolism; Propanoate metabolism
